Biotin metabolism - Allocoleopsis franciscana
KEGG pathway mic00780
Organism: Allocoleopsis franciscana (Prokaryotes > Bacteria > Cyanobacteriota > Allocoleopsis)
The steps and any description are KEGG's general ones. This genome's genes are matched to them by orthology.
Class: Metabolism > Metabolism of cofactors and vitamins

Biotin biosynthesis, BioU pathway, pimeloyl-ACP/CoA => biotin (module M00950, complete in this genome)
(1) Pimeloyl-[acyl-carrier protein] => 8-Amino-7-oxononanoate. Pimeloyl-[acyl-carrier protein] + L-Alanine <=> 8-Amino-7-oxononanoate + Acyl-carrier protein + CO2 (R10124, EC 2.3.1.47). Catalysed by 8-amino-7-oxononanoate synthase: Mic7113_3229.
(2) New starting compound: Pimeloyl-CoA => 8-Amino-7-oxononanoate. Pimeloyl-CoA + L-Alanine <=> 8-Amino-7-oxononanoate + CoA + CO2 (R03210, EC 2.3.1.47). Catalysed by 8-amino-7-oxononanoate synthase: Mic7113_3229.
(3) 8-Amino-7-oxononanoate => 8-Amino-7-(carboxyamino)nonanoate. 8-Amino-7-oxononanoate + Protein lysine + CO2 <=> 8-Amino-7-(carboxyamino)nonanoate + [Protein]-(S)-2-amino-6-oxohexanoate (R12935, EC 2.6.1.121). Catalysed by 8-amino-7-oxononanoate carboxylating dehydrogenase: Mic7113_0861.
(4) 8-Amino-7-(carboxyamino)nonanoate => Dethiobiotin. 8-Amino-7-(carboxyamino)nonanoate + ATP <=> Dethiobiotin + ADP + Orthophosphate (R12934, EC 6.3.3.3). Catalysed by dethiobiotin synthetase: Mic7113_2848.
(5) Dethiobiotin => Biotin. Dethiobiotin + Sulfur donor + 2 S-Adenosyl-L-methionine + 2 e- + 2 H+ <=> Biotin + 2 L-Methionine + 2 5'-Deoxyadenosine (R01078, EC 2.8.1.6). Catalysed by biotin synthase: Mic7113_6272.

Pimeloyl-ACP biosynthesis, BioC-BioH pathway, malonyl-ACP => pimeloyl-ACP (module M00572, partly present)
(1) Malonyl-[acyl-carrier protein] => Malonyl-[acp] methyl ester. Reaction R09543. No gene is listed for this step.
(2) Malonyl-[acp] methyl ester => 3-Ketoglutaryl-[acp] methyl ester. Malonyl-[acp] methyl ester + Malonyl-[acyl-carrier protein] <=> 3-Ketoglutaryl-[acp] methyl ester + CO2 + Acyl-carrier protein (R10115, EC 2.3.1.179). Catalysed by 3-oxoacyl-[acyl-carrier-protein] synthase II: Mic7113_0361, Mic7113_5710.
(3) 3-Ketoglutaryl-[acp] methyl ester => 3-Hydroxyglutaryl-[acp] methyl ester. 3-Ketoglutaryl-[acp] methyl ester + NADPH + H+ <=> 3-Hydroxyglutaryl-[acp] methyl ester + NADP+ (R10116, EC 1.1.1.100). Catalysed by 3-oxoacyl-[acyl-carrier protein] reductase: Mic7113_2658, Mic7113_5404.
(4) 3-Hydroxyglutaryl-[acp] methyl ester => Enoylglutaryl-[acp] methyl ester. 3-Hydroxyglutaryl-[acp] methyl ester <=> Enoylglutaryl-[acp] methyl ester + H2O (R10117, EC 4.2.1.59). Catalysed by 3-hydroxyacyl-[acyl-carrier-protein] dehydratase: Mic7113_5088.
(5) Enoylglutaryl-[acp] methyl ester => Glutaryl-[acp] methyl ester. Enoylglutaryl-[acp] methyl ester + NADPH + H+ <=> Glutaryl-[acp] methyl ester + NADP+ (R10118, EC 1.3.1.10). Catalysed by enoyl-[acyl-carrier protein] reductase I: Mic7113_2170.
(6) Glutaryl-[acp] methyl ester => 3-Ketopimeloyl-[acp] methyl ester. Glutaryl-[acp] methyl ester + Malonyl-[acyl-carrier protein] <=> 3-Ketopimeloyl-[acp] methyl ester + CO2 + Acyl-carrier protein (R10119, EC 2.3.1.179). Catalysed by 3-oxoacyl-[acyl-carrier-protein] synthase II: Mic7113_0361, Mic7113_5710.
(7) 3-Ketopimeloyl-[acp] methyl ester => 3-Hydroxypimeloyl-[acp] methyl ester. 3-Ketopimeloyl-[acp] methyl ester + NADPH + H+ <=> 3-Hydroxypimeloyl-[acp] methyl ester + NADP+ (R10120, EC 1.1.1.100). Catalysed by 3-oxoacyl-[acyl-carrier protein] reductase: Mic7113_2658, Mic7113_5404.
(8) 3-Hydroxypimeloyl-[acp] methyl ester => Enoylpimeloyl-[acp] methyl ester. 3-Hydroxypimeloyl-[acp] methyl ester <=> Enoylpimeloyl-[acp] methyl ester + H2O (R10121, EC 4.2.1.59). Catalysed by 3-hydroxyacyl-[acyl-carrier-protein] dehydratase: Mic7113_5088.
(9) Enoylpimeloyl-[acp] methyl ester => Pimeloyl-[acyl-carrier protein] methyl ester. Enoylpimeloyl-[acp] methyl ester + NADPH + H+ <=> Pimeloyl-[acyl-carrier protein] methyl ester + NADP+ (R10122, EC 1.3.1.10). Catalysed by enoyl-[acyl-carrier protein] reductase I: Mic7113_2170.
(10) Pimeloyl-[acyl-carrier protein] methyl ester => Pimeloyl-[acyl-carrier protein]. Reaction R09725. No gene is listed for this step.

Further reactions
  7,8-Diaminononanoate => Dethiobiotin. ATP + 7,8-Diaminononanoate + CO2 <=> ADP + Orthophosphate + Dethiobiotin (R03182, EC 6.3.3.3). Catalysed by dethiobiotin synthetase: Mic7113_2848.
  Biotin => Biotinyl-5'-AMP. ATP + Biotin <=> Diphosphate + Biotinyl-5'-AMP (R01074, EC 6.3.4.15). Catalysed by BirA family transcriptional regulator, biotin operon repressor / biotin---[acetyl-CoA-carboxylase] ligase: Mic7113_1220.
  Biotinyl-5'-AMP => Holo-[carboxylase]. Biotinyl-5'-AMP + Apo-[carboxylase] <=> AMP + Holo-[carboxylase] (R05145, EC 6.3.4.15). Catalysed by BirA family transcriptional regulator, biotin operon repressor / biotin---[acetyl-CoA-carboxylase] ligase: Mic7113_1220.

Modules complete in this genome
  Biotin biosynthesis, BioU pathway, pimeloyl-ACP/CoA => biotin (M00950)
